Organism: Lysinibacillus sphaericus. Proteins placed by automatic annotation (unreviewed entries).

Member: N-acetylglucosaminyldiphosphoundecaprenol N-acetyl-beta-D-mannosaminyltransferase (EC 2.4.1.187). Genes: FC756_23735 (A0A4U2Y0L6)
  UDP-N-acetyl-alpha-D-mannosamine + N-acetyl-alpha-D-glucosaminyl-di-trans,octa-cis-undecaprenyl diphosphate = N-acetyl-beta-D-mannosaminyl-(1->4)-N-acetyl-alpha-D-glucosaminyl di-trans,octa-cis-undecaprenyl diphosphate + UDP + H(+) [RHEA:16053]

Pathway: teichoic acid biosynthesis (cell wall biogenesis) in Lysinibacillus sphaericus.
